gibberellin biosynthesis III (early C-13 hydroxylation)

Organism: Phyllostachys edulis
Source: MosobambooCyc enzyme list, placed on PMN pathways by enzyme name (computationally predicted pathway/genome database)

Steps:
1. gibberellin A12 + a reduced [NADPH-hemoprotein reductase] + dioxygen => gibberellin A53 + an oxidized [NADPH-hemoprotein reductase] + H2O (EC 1.14.14; RXN1F-143)
   enzyme: gibberellin C13 oxidase, encoded by PH02Gene19302, PH02Gene17537, PH02Gene17538, PH02Gene27608, PH02Gene12396, PH02Gene17987, PH02Gene22113
2. gibberellin A53 + 2-oxoglutarate + dioxygen => gibberellin44 (open lactone form) + CO2 + succinate (EC 1.14.11; RXN1F-167)
   enzyme: (gibberellin-53), 2-oxoglutarate:oxygen oxidoreductase, encoded by PH02Gene21310, PH02Gene44662, PH02Gene10705, PH02Gene15516, PH02Gene08927, PH02Gene26108, PH02Gene03388, PH02Gene01578, PH02Gene01579, PH02Gene01580, PH02Gene01581, PH02Gene07881, PH02Gene40136
3. gibberellin44 (open lactone form) + 2-oxoglutarate + dioxygen => H2O + gibberellin A19 + succinate + CO2 (EC 1.14.11.12; RXN1F-168)
   enzyme: (gibberellin-44), 2-oxoglutarate:oxygen oxidoreductase, encoded by PH02Gene21310, PH02Gene44662, PH02Gene10705, PH02Gene15516, PH02Gene08927, PH02Gene26108, PH02Gene03388, PH02Gene01578, PH02Gene01579, PH02Gene01580, PH02Gene01581, PH02Gene07881, PH02Gene40136
4. gibberellin A19 + 2-oxoglutarate + dioxygen => H+ + gibberellin A20 + 2 CO2 + succinate (EC 1.14.11; RXN1F-169)
   enzyme: (gibberellin-19), 2-oxoglutarate:oxygen oxidoreductase, encoded by PH02Gene21310, PH02Gene44662, PH02Gene10705, PH02Gene15516, PH02Gene08927, PH02Gene26108, PH02Gene03388, PH02Gene01578, PH02Gene01579, PH02Gene01580, PH02Gene01581, PH02Gene07881, PH02Gene40136
5. gibberellin A20 + 2-oxoglutarate + dioxygen => gibberellin A1 + succinate + CO2 (EC 1.14.11.15; RXN1F-170)
   no enzyme is linked to this step in the database
6. gibberellin A19 + 2-oxoglutarate + dioxygen => H+ + gibberellin A17 + succinate + CO2 (EC 1.14.11; RXN1F-101)
   no enzyme is linked to this step in the database
   follows step 3
7. H+ + gibberellin44 (open lactone form) + 2-oxoglutarate + dioxygen => gibberellin A38 + succinate + CO2 + H2O (EC 1.14.11; RXN-6524)
   no enzyme is linked to this step in the database
   follows step 2

Genes (20): PH02Gene19302, PH02Gene17537, PH02Gene17538, PH02Gene27608, PH02Gene12396, PH02Gene17987, PH02Gene22113, PH02Gene21310, PH02Gene44662, PH02Gene10705, PH02Gene15516, PH02Gene08927, PH02Gene26108, PH02Gene03388, PH02Gene01578, PH02Gene01579, PH02Gene01580, PH02Gene01581, PH02Gene07881, PH02Gene40136

Identifier: PWY-5035
Pathway class: Gibberellin biosynthesis
Linked pathways: gibberellin A12 -> GA12 biosynthesis
Evidence in the reference record: experimental

Summary (from the reference record of this pathway):
General Information: At the time of this review, 136 fully characterized gibberellins (starting with GA1 [PMID 5638147]) have been identified in more than a hundred vascular plant species, seven bacteria and seven fungi [PMID 11986764]. Of these gibberellins only a few have biological activity. Many of the GAs identified early in the history of the discovery of these hormones are the ones which possess the highest biological activity. These include GA1, GA3, GA4, GA5, GA6 and GA7. GA1 is the most active GA for stem elongation in Zea mays and Pisum sativum, while GA4 is the most active GA in Cucurbitaceae and in Arabidopsis thaliana. GA3 (gibberellic acid), on the other hand, has been identified in more than 40 plants and is the major GA in the fungus Gibberella fujikuroi. GA3 is used commercially to promote seed germination, stem elongation and fruit growth. In Lolium, GA5 and GA6 have been shown to enhance flowering, whilst GA1 and GA4 enhanced stem elongation [PMID 12475622]. Gibberellins are diterpenes which, in higher plants, are synthesized in the plastids from glyceraldehyde-3-phosphate and pyruvate via the isopentenyl diphosphate (IPP). They all have either 19 or 20 carbon units grouped into either four or five ring systems (see C20 skeleton and C19 skeleton, respectively). The fifth ring is a lactone ring. GAs containing a tetracyclic ent-gibberellane structure (C20 skeleton) are called C20-GAs, whereas GAs containing a pentacyclic 20-nor-ent-gibberellane structure (C19 skeleton) are called C19-GAs. C20-GAs do not usually have biological activity but can be metabolized to active C19-GAs (note that not all C19-GAs are bioactive). Gibberellins are believed to be synthesized in young tissues of the shoot and also the developing seed. It is uncertain whether young root tissues also produce gibberellins. There is also some evidence that leaves may be the source of some biosynthesis.Active gibberellins show many physiological effects, each depending on the type of gibberellin present as well as the species of plant. Some of the physiological processes stimulated by gibberellins are: i) stimulation of stem elongation by stimulating cell division and elongation, ii) stimulation of bolting/flowering in response to long days, iii) interruption of seed dormancy in plants requiring stratification or light to induce germination, iv) stimulation of enzyme production (α-amylases) in germinating cereal grains for mobilization of seed reserves, v) induction of maleness in dioecious flowers (sex expression), vi) parthenocarpic (seedless) fruit development, and vii) delay of senescence in leaves and citrus fruits. Certain commercial chemicals which are used to stunt growth do so in part because they block the synthesis of gibberellins. Some of these chemicals are phosphon D, amo-1618, cycocel, ancymidol and paclobutrazol (more inhibitors of GA biosynthesis can be found in ). During active growth, the plant will maintain gibberellin homeostasis by metabolizing most gibberellins by rapid hydroxylation to inactive conjugates. Active gibberellin A3 is degraded much slower which helps to explain the symptoms observed in the disease bakanae caused by the rice pathogen Gibberella fujikuroi. This pathogen produces large amounts of GA3 which it secretes. Inactive conjugates might be stored or translocated via the phloem and xylem before their release (activation) at the proper time and in the proper tissue. This Pathway: GA12, the first true gibberellin is synthesized in plastids (see GA12 biosynthesis). It is then further oxidized in the cytosol to a wide range of gibberellins. Depending on the sequence of hydroxylation at the 3β- and 13-positions, parallel pathways branch from GA12 to the C19-GAs, the number and prevalence of these branch pathways varying from species to species. The presence of the early 13-hydroxylation branch pathway, a pathway originating from GA12 via GA53 and leading to the hydroxylated C19 GA1 has been demonstrated in many species including maize, rice, pea and Arabidopsis thaliana [PMID 10557253, 11117879, 9154988, 7630935]. Enzymes: The reactions of this pathway are catalyzed by 2-oxoglutarate-dependent dioxygenases. The first step of this pathway is performed by a gibberellin 13-hydroxylase which to date has not been identified in any of the plant species studied. This elusive enzyme allows for the conversion of GA12 to GA53. The following enzyme of this pathway, gibberellin 20-oxidase, catalyzes the removal of C-20, thereby forming the C19-skeleton in GA20. This enzyme performs the sequential oxidation of C-20 to the alcohol and aldehyde, followed by the removal of the C atom through formation of the 4, 10-lactone ring. The alcohol intermediate (GA44) must be in its open lactone form (free alcohol) to be catalyzed by the enzyme. It is however extracted from plants in its closed δ-lactone form (GIBBERELLIN-44) which is no longer oxidized by GA20-oxidases. Although it is not certain whether this form occurs naturally in planta or is an artifact of the extraction procedure, it is interesting to note that spinach cell-free extracts contain an enzyme able to catalyze the conversion of the δ-lactone form to its free alcohol form. Additional oxidation reactions leading to the formation of growth-active GAs such as GA1 are performed by gibberellin 3-oxidases which, depending on the species, are varyingly regiospecific.
